# Fatty acid biosynthesis - Marinilongibacter aquaticus
KEGG pathway maqa00061
Organism: Marinilongibacter aquaticus (Prokaryotes > Bacteria > Bacteroidota > Marinilongibacter)
Projected from a reference pathway through KEGG orthologs, so not all of it need apply to this organism.
Only part of this genome's gene assignments is listed here.
Class: Metabolism > Lipid metabolism

Reactions
- Acetyl-[acyl-carrier protein] + Malonyl-[acyl-carrier protein] => Acetoacetyl-[acp]. Acetyl-[acyl-carrier protein] + Malonyl-[acyl-carrier protein] <=> Acetoacetyl-[acp] + CO2 + Acyl-carrier protein (R04355, EC 2.3.1.179). Catalysed by 3-oxoacyl-[acyl-carrier-protein] synthase II: fabF (LAG90_03255), fabF (LAG90_13645).
- Butyryl-[acp] + Malonyl-[acyl-carrier protein] => 3-Oxohexanoyl-[acp]. Butyryl-[acp] + Malonyl-[acyl-carrier protein] <=> 3-Oxohexanoyl-[acp] + CO2 + Acyl-carrier protein (R04952, EC 2.3.1.179). Catalysed by 3-oxoacyl-[acyl-carrier-protein] synthase II: fabF.
- Hexanoyl-[acp] + Malonyl-[acyl-carrier protein] => 3-Oxooctanoyl-[acp]. Hexanoyl-[acp] + Malonyl-[acyl-carrier protein] <=> 3-Oxooctanoyl-[acp] + CO2 + Acyl-carrier protein (R04957, EC 2.3.1.179). Catalysed by 3-oxoacyl-[acyl-carrier-protein] synthase II: fabF.
- Octanoyl-[acp] + Malonyl-[acyl-carrier protein] => 3-Oxodecanoyl-[acp]. Octanoyl-[acp] + Malonyl-[acyl-carrier protein] <=> 3-Oxodecanoyl-[acp] + CO2 + Acyl-carrier protein (R04960, EC 2.3.1.179). Catalysed by 3-oxoacyl-[acyl-carrier-protein] synthase II: fabF.
- Decanoyl-[acp] + Malonyl-[acyl-carrier protein] => 3-Oxododecanoyl-[acp]. Decanoyl-[acp] + Malonyl-[acyl-carrier protein] <=> 3-Oxododecanoyl-[acp] + CO2 + Acyl-carrier protein (R04963, EC 2.3.1.179). Catalysed by 3-oxoacyl-[acyl-carrier-protein] synthase II: fabF.
- Dodecanoyl-[acyl-carrier protein] + Malonyl-[acyl-carrier protein] => 3-Oxotetradecanoyl-[acp]. Dodecanoyl-[acyl-carrier protein] + Malonyl-[acyl-carrier protein] <=> 3-Oxotetradecanoyl-[acp] + CO2 + Acyl-carrier protein (R04726, EC 2.3.1.179). Catalysed by 3-oxoacyl-[acyl-carrier-protein] synthase II: fabF.
- Tetradecanoyl-[acp] + Malonyl-[acyl-carrier protein] => 3-Oxohexadecanoyl-[acp]. Tetradecanoyl-[acp] + Malonyl-[acyl-carrier protein] <=> 3-Oxohexadecanoyl-[acp] + CO2 + Acyl-carrier protein (R04968, EC 2.3.1.179). Catalysed by 3-oxoacyl-[acyl-carrier-protein] synthase II: fabF.
- Acetyl-CoA <=> Malonyl-CoA. ATP + Acetyl-CoA + HCO3- <=> ADP + Orthophosphate + Malonyl-CoA (R00742, EC 6.4.1.2). Catalysed by acetyl-CoA carboxylase, biotin carboxylase subunit: accC (LAG90_17085); acetyl-CoA carboxylase carboxyl transferase subunit beta: accD (LAG90_11805); acetyl-CoA carboxylase biotin carboxyl carrier protein: accB (LAG90_17080).
- Malonyl-CoA => Malonyl-[acyl-carrier protein]. Malonyl-CoA + Acyl-carrier protein <=> CoA + Malonyl-[acyl-carrier protein] (R01626, EC 2.3.1.39). Catalysed by [acyl-carrier-protein] S-malonyltransferase: fabD (LAG90_08710).
- Acyl-[acyl-carrier protein] + Malonyl-[acyl-carrier protein] => 3-Oxoacyl-[acyl-carrier protein]. Acyl-[acyl-carrier protein] + Malonyl-[acyl-carrier protein] <=> 3-Oxoacyl-[acyl-carrier protein] + CO2 + Acyl-carrier protein (R02768, EC 2.3.1.179). Catalysed by 3-oxoacyl-[acyl-carrier-protein] synthase II: fabF.
- Hexadecanoyl-[acp] + Malonyl-[acyl-carrier protein] => 3-Oxostearoyl-[acp]. Hexadecanoyl-[acp] + Malonyl-[acyl-carrier protein] <=> 3-Oxostearoyl-[acp] + Acyl-carrier protein + CO2 (R07762, EC 2.3.1.179). Catalysed by 3-oxoacyl-[acyl-carrier-protein] synthase II: fabF.

Modules complete in this genome
- Fatty acid biosynthesis, elongation (M00083)
